5-phospho-alpha-D-ribose 1-diphosphate biosynthesis in Hoylesella saccharolytica F0055

Class: Metabolic intermediate biosynthesis. Proteins placed by automatic annotation (unreviewed entries).

Sub-pathway: 5-phospho-alpha-D-ribose 1-diphosphate from D-ribose 5-phosphate (route I)
Step 1 of 1: ribose-phosphate diphosphokinase (EC 2.7.6.1). Genes: prs (HMPREF9151_02092, L1N2L1)
  D-ribose 5-phosphate + ATP = 5-phospho-alpha-D-ribose 1-diphosphate + AMP + H(+) [RHEA:15609]
